Disease: corpus callosum agenesis-abnormal genitalia syndrome
Species: Mus musculus
Database: Rat Genome Database disease ontology annotations
Description: A syndrome characterized by agenesis of the corpus callosum, severe intellectual disability, seizures, and spasticity with males showing a severe phenotype and females showing a mild or non-affected phenotype that has material basis in mutation in ARX on chromosome Xp21.3.
Identifier: DOID:0112151
Synonyms: ACC-abnormal genitalia syndrome; ACC with abnormal genitalia; agenesis of corpus callosum with abnormal genitalia; corpus callosum agenesis with abnormal genitalia; microcephaly-corpus callosum agenesis-abnormal genitalia syndrome; Proud-Levine-Carpenter syndrome
Parent terms: is a X-linked monogenic disease; is a intellectual disability; is a syndrome; is a Urogenital Abnormalities; is a Agenesis of Corpus Callosum
Evidence codes: ISO sequence orthology

Genes annotated directly (2):
- Smg6 (SMG6 nonsense mediated mRNA decay factor): ISO from ClinVar PMID:25741868
- Arx (aristaless related homeobox): ISO from CTD; ISO from OMIM; ISO from ClinVar PMID:14722918
